# Protein biosynthesis > aminoacyl-tRNA synthetase activities > phenylalanine-tRNA ligase

Organism: Asparagus officinalis
Source: MapMan bin assignment (PLAZA 5.0)

Genes assigned to this bin (1):
- evm.TU.AsparagusV1_04.828.V1.1

Identifier: 17.2.15
Parent bin: Protein biosynthesis > aminoacyl-tRNA synthetase activities
